Gut microbiome atlas model msp_1821: Glycine, serine and threonine metabolism
Organism: unclassified Bacteroides (metagenomic species pangenome msp_1821)
25 reactions.
The model file names no subsystems; reactions are grouped by the subsystem or pathway that their identifiers have in BiGG, VMH, KEGG or MetaCyc, so a group may be only a fragment of its pathway.

reaction | equation | compartment | EC | gene rule | PMID
rxn00274: Succinyl-CoA:glycine C-succinyl-transferase(decarboxylating) | CoA + L-2-Amino-acetoacetate → Acetyl-CoA + Glycine | cytosol | 2.3.1.29, 2.3.1.37 | - | -
rxn00424: L-Serine:glyoxylate aminotransferase | Glyoxalate + L-Serine ⇌ Glycine + Hydroxypyruvate | cytosol | 2.6.1.45 | - | -
rxn00541: L-Threonine acetaldehyde-lyase | Glycine + Acetaldehyde → L-Threonine | cytosol | 4.1.2.5 | - | -
rxn00692: 5,10-Methylenetetrahydrofolate:glycine hydroxymethyltransferase | H2O + Glycine + 5-10-Methylenetetrahydrofolate ⇌ L-Serine + Tetrahydrofolate | cytosol | 2.1.2.1 | - | -
rxn00165: L-serine ammonia-lyase | L-Serine → NH3 + Pyruvate | cytosol | 4.2.1.13, 4.3.1.15, 4.3.1.17, 4.3.1.19 | - | -
rxn00422: L-Serine:pyruvate aminotransferase | Pyruvate + L-Serine ⇌ L-Alanine + Hydroxypyruvate | cytosol | 2.6.1.51 | - | -
rxn01964: L-Serine hydro-lyase (adding indoleglycerol-phosphate) | L-Serine + Indoleglycerol phosphate → H2O + L-Tryptophan + Glyceraldehyde3-phosphate | cytosol | 4.2.1.20 | - | -
rxn06044: CDPdiacylglycerol:L-serine 3-O-phosphatidyltransferase | L-Serine + CDP-diacylglycerol → CMP + H+ + ps_BS | cytosol | 2.7.8.8 | - | -
rxn06600: S-aminomethyldihydrolipoylprotein:(6S)-tetrahydrofolate | Tetrahydrofolate + S-Aminomethyldihydrolipoylprotein ⇌ NH3 + 5-10-Methylenetetrahydrofolate + Dihydrolipolprotein | cytosol | 2.1.2.10 | - | -
rxn06493: dihydrolipoylprotein:NAD+ oxidoreductase | NAD + Dihydrolipolprotein ⇌ NADH + H+ + Lipoylprotein | cytosol | 1.8.1.4 | - | -
rxn06377: glycine:lipoylprotein oxidoreductase (decarboxylating and | Glycine + H+ + Lipoylprotein → CO2 + S-Aminomethyldihydrolipoylprotein | cytosol | 1.4.4.2 | - | -
rxn00337: ATP:L-aspartate 4-phosphotransferase | ATP + L-Aspartate + H+ ⇌ ADP + 4-Phospho-L-aspartate | cytosol | 2.7.2.4 | - | -
rxn01643: L-Aspartate-4-semialdehyde:NADP+ oxidoreductase (phosphorylating) | NADP + Phosphate + L-Aspartate4-semialdehyde ⇌ NADPH + 4-Phospho-L-aspartate | cytosol | 1.2.1.11 | - | -
rxn00420: L-O-Phosphoserine phosphohydrolase | H2O + phosphoserine → Phosphate + L-Serine + H+ | cytosol | 3.1.3.3 | - | -
rxn00433: Sarcosine:oxygen oxidoreductase (demethylating) | H2O + O2 + Sarcosine → H2O2 + Glycine + Formaldehyde | cytosol | 1.5.3.1 | - | -
rxn01068: L-Threonine:NAD+ oxidoreductase | NADH + H+ + L-2-Amino-acetoacetate → NAD + L-Threonine | cytosol | 1.1.1.103 | - | -
rxn01301: L-Homoserine:NAD+ oxidoreductase | NADH + H+ + L-Aspartate4-semialdehyde → NAD + L-Homoserine | cytosol | 1.1.1.3 | - | -
rxn01300: ATP:L-homoserine O-phosphotransferase | ATP + L-Homoserine → ADP + O-Phospho-L-homoserine | cytosol | 2.7.1.39 | - | -
rxn01069: O-Phospho-L-homoserine phospho-lyase (adding water) | H2O + O-Phospho-L-homoserine → Phosphate + H+ + L-Threonine | cytosol | 4.2.3.1, 4.2.99.2 | - | -
rxn01302: L-Homoserine:NADP+ oxidoreductase | NADPH + H+ + L-Aspartate4-semialdehyde → NADP + L-Homoserine | cytosol | 1.1.1.3 | - | -
rxn04142: L-Allothreonine acetaldehyde-lyase | L-Allothreonine → Glycine + Acetaldehyde | cytosol | 4.1.2.5 | - | -
rxn01101: 3-Phospho-D-glycerate:NAD+ 2-oxidoreductase | NADH + H+ + 3-Phosphonooxypyruvate → NAD + 3-Phosphoglycerate | cytosol | 1.1.1.95 | - | -
rxn02914: 3-Phosphoserine:2-oxoglutarate aminotransferase | 2-Oxoglutarate + phosphoserine ⇌ L-Glutamate + 3-Phosphonooxypyruvate | cytosol | 2.6.1.52 | - | -
rxn04786: L-2,4-diaminobutyrate:2-oxoglutarate 4-aminotransferase | L-Glutamate + L-Aspartate4-semialdehyde ⇌ 2-Oxoglutarate + L-2,4-Diaminobutyrate | cytosol | 2.6.1.76 | - | -
rxn07465: L-2,4-diaminobutanoate carboxy-lyase | H+ + L-2,4-Diaminobutyrate → CO2 + 1,3-Propanediamine | cytosol | 4.1.1.86 | - | -